# Vesicle trafficking > Golgi-ER retrograde trafficking > protein cargo receptor activities > cargo receptor (ERV-B)

Organism: Tarenaya hassleriana
Source: MapMan bin assignment (PLAZA 5.0)

Genes assigned to this bin (2):
- THA.LOC104803020
- THA.LOC104808532

Identifier: 22.2.2.2
Parent bin: Vesicle trafficking > Golgi-ER retrograde trafficking > protein cargo receptor activities
